Nbas
Organism: Rattus norvegicus (translated from human by orthology)
Identifier: A0A8I6AM92

Regulation collected from pathway and interaction resources:
- Foxp3 regulates transcription of Nbas [HTRIdb; PMID 20554955]
- Tal1 induces transcription of Nbas [DoRothEA-A, HTRI, HTRIdb, PAZAR, ReMap, DoRothEA confidence A; PMID 20028976]
- Binding partners, no direction known: Olfm2 [HPRD, SPIKE; PMID 16169070]